A KEGG organism pathway
Organism: Erythrobacteraceae bacterium WH01K (Prokaryotes > Bacteria > Alphaproteobacteria > unclassified Erythrobacteraceae)
Projected from a reference pathway through KEGG orthologs, so not all of it need apply to this organism.
Only part of this genome's gene assignments is listed here.

Genes
ribA (PF049_03305): GTP cyclohydrolase II [K01497; EC 3.5.4.25]
trpE (PF049_09415): anthranilate synthase component I [K01657; EC 4.1.3.27]
secA (PF049_08075): preprotein translocase subunit SecA [K03070; EC 7.4.2.8]
secB (PF049_13520): preprotein translocase subunit SecB [K03071]
secE (PF049_04250): preprotein translocase subunit SecE [K03073]
secG (PF049_09400): preprotein translocase subunit SecG [K03075]
secY (PF049_10840): preprotein translocase subunit SecY [K03076]
ffh (PF049_10280): signal recognition particle subunit SRP54 [K03106; EC 3.6.5.4]
ftsY (PF049_07025): fused signal recognition particle receptor [K03110]
yajC (PF049_06755): preprotein translocase subunit YajC [K03210]
yidC (PF049_00070): YidC/Oxa1 family membrane protein insertase [K03217]
ribD (PF049_04470): diaminohydroxyphosphoribosylaminopyrimidine deaminase / 5-amino-6-(5-phosphoribosylamino)uracil reductase [K11752; EC 3.5.4.26, 1.1.1.193]

The pathway described above: Quorum sensing - Erythrobacteraceae bacterium WH01K
KEGG pathway ebk02024
Class: Cellular Processes > Cellular community - prokaryotes

Quorum sensing (QS) is a regulatory system that allows bacteria to share information about cell density and adjust gene expression accordingly. All QS bacteria produce and release chemical signal molecules called autoinducers (AIs) that increase in concentration as a function of cell density. The most commonly studied AIs belong to one of the following three categories: acylated homoserine lactones, also referred to as AI-1, used by Gram-negative bacteria; peptide signals, used by Gram-positive bacteria; and AI-2, used by both Gram-negative and Gram-positive bacteria. QS can be divided into at least 4 steps: production of AIs by the bacterial cell; release of AIs, either actively or passively, into the surrounding environment; recognition of AIs by specific receptors; and leading to changes in gene regulation once they exceed a threshold concentration. The processes controlled by QS include virulence, competence, conjugation, antibiotic production, motility, sporulation, and biofilm formation.
